MapMan bin: Protein modification > phosphorylation > CAMK protein kinase superfamily > SNF1-related SnRK1 kinase complex > regulatory subunit betagamma
Species: Aegilops tauschii
Database: MapMan bin assignment (PLAZA 5.0)
Identifier: 18.4.5.1.4
Parent bin: Protein modification > phosphorylation > CAMK protein kinase superfamily > SNF1-related SnRK1 kinase complex

Genes assigned to this bin (1):
- AET2Gv20657000
